# Protein modification > lipidation > Glycophosphatidylinositol (GPI)-anchor addition > GPI pre-assembly > mannosyltransferase-I complex > PIG-M alpha-1,4-mannosyltransferase

Organism: Ostreococcus lucimarinus
Source: MapMan bin assignment (Mercator4 X4, Ensembl Plants 39)

Genes assigned to this bin (1):
- OSTLU_40166 (predicted protein)

Identifier: 18.7.4.1.3.1
Parent bin: Protein modification > lipidation > Glycophosphatidylinositol (GPI)-anchor addition > GPI pre-assembly > mannosyltransferase-I complex
